MapMan bin: RNA biosynthesis > transcriptional regulation > transcription factor (LIM)
Species: Brassica rapa
Database: MapMan bin assignment (PLAZA 5.0)
Identifier: 15.5.39
Parent bin: RNA biosynthesis > transcriptional regulation

Genes assigned to this bin (13):
BraA04t15838Z, BraA04t18866Z, BraA09t40330Z, BraA06t23900Z, BraA05t19545Z, BraA09t40754Z, BraA09t42262Z, BraA03t11465Z, BraA05t19619Z, BraA04t16138Z, BraA10t42304Z, BraA03t11744Z, BraA08t35323Z
